UDP-N-acetyl-alpha-D-glucosamine biosynthesis in Mola mola

Class: Nucleotide-sugar biosynthesis. Proteins placed by automatic annotation (unreviewed entries).

Sub-pathway: N-acetyl-alpha-D-glucosamine 1-phosphate from alpha-D-glucosamine 6-phosphate (route I)
Step 1 of 2: glucosamine-phosphate N-acetyltransferase (EC 2.3.1.4). Genes: ENSMMOG00000000279.1 (A0A3Q3VQ41)
  D-glucosamine 6-phosphate + acetyl-CoA = N-acetyl-D-glucosamine 6-phosphate + CoA + H(+) [RHEA:10292]
Step 2 of 2: phosphoacetylglucosamine mutase (EC 5.4.2.3). Genes: ENSMMOG00000015228.1 (A0A3Q3WX65)
  N-acetyl-alpha-D-glucosamine 1-phosphate = N-acetyl-D-glucosamine 6-phosphate [RHEA:23804]

Sub-pathway: alpha-D-glucosamine 6-phosphate from D-fructose 6-phosphate
Step 1 of 1: glutamine--fructose-6-phosphate transaminase (isomerizing) (EC 2.6.1.16). Genes: ENSMMOG00000002446.1 (A0A3Q3VQ40), ENSMMOG00000003252.1 (A0A3Q3W669)
  D-fructose 6-phosphate + L-glutamine = D-glucosamine 6-phosphate + L-glutamate [RHEA:13237]
